MapMan bin: Nucleotide metabolism > deoxynucleotides > salvage pathway > nucleoside diphosphate kinase
Species: Setaria viridis
Database: MapMan bin assignment (PLAZA 5.0)
Identifier: 6.3.2.4
Parent bin: Nucleotide metabolism > deoxynucleotides > salvage pathway

Genes assigned to this bin (5):
- LOC117841400 (uncharacterized LOC117841400)
- LOC117846446 (nucleoside diphosphate kinase 1)
- LOC117846912 (nucleoside diphosphate kinase 3)
- LOC117850937 (uncharacterized LOC117850937)
- LOC117840905 (nucleoside diphosphate kinase 1)
